Aminoacyl-tRNA synthetases in Saccharopolyspora erythraea NRRL 2338

Genome GCF_000062885.1 (Actinomycetota); 21 of 26 orthologous groups present.

- AlaS, Alanyl-tRNA synthetase (COG0013; EC 6.1.1.7): SACE_RS10040 (WP_009950848.1, 890 aa)
  tRNA(Ala) + L-alanine + ATP = L-alanyl-tRNA(Ala) + AMP + diphosphate
- ArgS, Arginyl-tRNA synthetase (COG0018; EC 6.1.1.19): SACE_RS30265 (WP_009948452.1, 553 aa)
  tRNA(Arg) + L-arginine + ATP = L-arginyl-tRNA(Arg) + AMP + diphosphate
- AspS, Aspartyl-tRNA synthetase (COG0173; EC 6.1.1.12): SACE_RS09990 (WP_011873543.1, 606 aa)
  tRNA(Asp) + L-aspartate + ATP = L-aspartyl-tRNA(Asp) + AMP + diphosphate
- CysS, Cysteinyl-tRNA synthetase (COG0215; EC 6.1.1.16): SACE_RS02180 (WP_011873058.1, 464 aa), SACE_RS10880 (WP_011873605.1, 412 aa), SACE_RS12970 (WP_009947670.1, 375 aa)
  tRNA(Cys) + L-cysteine + ATP = L-cysteinyl-tRNA(Cys) + AMP + diphosphate
- GatA, Asp-tRNAAsn/Glu-tRNAGln amidotransferase A subunit or related amidase (COG0154; EC 6.3.5.7): SACE_RS09375 (WP_009942604.1, 487 aa), SACE_RS16505 (WP_009942346.1, 474 aa), SACE_RS16940 (WP_009942234.1, 445 aa), SACE_RS18285 (WP_009949744.1, 467 aa), SACE_RS19520 (WP_009946688.1, 430 aa), SACE_RS20800 (WP_009949574.1, 509 aa), SACE_RS24345 (WP_011874565.1, 483 aa), SACE_RS29630 (WP_009944382.1, 509 aa), SACE_RS39785 (WP_269453497.1, 162 aa), SACE_RS39790 (WP_009949569.1, 311 aa)
  L-glutamyl-tRNA(Gln) + L-glutamine + ATP + H2O = L-glutaminyl-tRNA(Gln) + L-glutamate + ADP + phosphate + H(+)
- GatB, Asp-tRNAAsn/Glu-tRNAGln amidotransferase B subunit (COG0064): SACE_RS29620 (WP_009944384.1, 501 aa)
- GatC, Asp-tRNAAsn/Glu-tRNAGln amidotransferase C subunit (COG0721): SACE_RS29635 (WP_009944381.1, 99 aa)
- GRS1, Glycyl-tRNA synthetase (COG0423; EC 6.1.1.14): SACE_RS07350 (WP_009948029.1, 461 aa)
  tRNA(Gly) + glycine + ATP = glycyl-tRNA(Gly) + AMP + diphosphate
- HisS, Histidyl-tRNA synthetase (COG0124; EC 6.1.1.21): SACE_RS09960 (WP_009948960.1, 420 aa)
  tRNA(His) + L-histidine + ATP = L-histidyl-tRNA(His) + AMP + diphosphate + H(+)
- IleS, Isoleucyl-tRNA synthetase (COG0060; EC 6.1.1.5): SACE_RS27930 (WP_009943168.1, 1050 aa)
  tRNA(Ile) + L-isoleucine + ATP = L-isoleucyl-tRNA(Ile) + AMP + diphosphate
- LeuS, Leucyl-tRNA synthetase (COG0495; EC 6.1.1.4): SACE_RS35585 (WP_009945755.1, 955 aa)
  tRNA(Leu) + L-leucine + ATP = L-leucyl-tRNA(Leu) + AMP + diphosphate
- LysU, Lysyl-tRNA synthetase (class II) (COG1190; EC 6.1.1.6): SACE_RS02010 (WP_009946421.1, 507 aa), SACE_RS22990 (WP_009949837.1, 1099 aa)
  tRNA(Lys) + L-lysine + ATP = L-lysyl-tRNA(Lys) + AMP + diphosphate
- MetG, Methionyl-tRNA synthetase (COG0143; EC 6.1.1.10): SACE_RS03940 (WP_009944272.1, 598 aa)
  tRNA(Met) + L-methionine + ATP = L-methionyl-tRNA(Met) + AMP + diphosphate
- PheS, Phenylalanyl-tRNA synthetase alpha subunit (COG0016; EC 6.1.1.20): SACE_RS25470 (WP_009951176.1, 355 aa)
  tRNA(Phe) + L-phenylalanine + ATP = L-phenylalanyl-tRNA(Phe) + AMP + diphosphate + H(+)
- PheT, Phenylalanyl-tRNA synthetase beta subunit (COG0072; EC 6.1.1.20): SACE_RS25465 (WP_009951177.1, 830 aa)
  tRNA(Phe) + L-phenylalanine + ATP = L-phenylalanyl-tRNA(Phe) + AMP + diphosphate + H(+)
- ProS, Prolyl-tRNA synthetase (COG0442; EC 6.1.1.15): SACE_RS28465 (WP_009943760.1, 581 aa)
  tRNA(Pro) + L-proline + ATP = L-prolyl-tRNA(Pro) + AMP + diphosphate
- SerS, Seryl-tRNA synthetase (COG0172; EC 6.1.1.11): SACE_RS00755 (WP_009944966.1, 421 aa)
  (1) tRNA(Ser) + L-serine + ATP = L-seryl-tRNA(Ser) + AMP + diphosphate + H(+). (2) tRNA(Sec) + L-serine + ATP = L-seryl-tRNA(Sec) + AMP + diphosphate + H(+)
- TrpS, Tryptophanyl-tRNA synthetase (COG0180; EC 6.1.1.2): SACE_RS04900 (WP_009949337.1, 321 aa), SACE_RS31710 (WP_009945014.1, 346 aa)
  tRNA(Trp) + L-tryptophan + ATP = L-tryptophyl-tRNA(Trp) + AMP + diphosphate + H(+)
- TyrS, Tyrosyl-tRNA synthetase (COG0162; EC 6.1.1.1): SACE_RS25365 (WP_009951559.1, 424 aa)
  tRNA(Tyr) + L-tyrosine + ATP = L-tyrosyl-tRNA(Tyr) + AMP + diphosphate + H(+)
- ThrS, Threonyl-tRNA synthetase (COG0441; EC 6.1.1.3): SACE_RS09820 (WP_009948991.1, 674 aa), SACE_RS17660 (WP_009946894.1, 405 aa)
  tRNA(Thr) + L-threonine + ATP = L-threonyl-tRNA(Thr) + AMP + diphosphate + H(+)
- ValS, Valyl-tRNA synthetase (COG0525; EC 6.1.1.9): SACE_RS06775 (WP_009949439.1, 877 aa)
  tRNA(Val) + L-valine + ATP = L-valyl-tRNA(Val) + AMP + diphosphate
Not found in this genome: AsnS (COG0017), GlyS (COG0751), GlyQ (COG0752), LysS (COG1384), SepRS (COG2024)
